(R)-pantothenate biosynthesis in Geodermatophilus sabuli

Class: Cofactor biosynthesis. Proteins placed by automatic annotation (unreviewed entries).

Sub-pathway: (R)-pantoate from 3-methyl-2-oxobutanoate
Step 1 of 2: 3-methyl-2-oxobutanoate hydroxymethyltransferase (EC 2.1.2.11). Genes: panB (SAMN06893097_101702, A0A285EA19), panB (GCU56_21470, A0A7K3W6M0)
  (6R)-5,10-methylene-5,6,7,8-tetrahydrofolate + 3-methyl-2-oxobutanoate + H2O = 2-dehydropantoate + (6S)-5,6,7,8-tetrahydrofolate [RHEA:11824]
Step 2 of 2: 2-dehydropantoate 2-reductase (EC 1.1.1.169). Genes: GCU56_11315 (A0A7K3W0T0), GCU56_13935 (A0A7K3W561)
  (R)-pantoate + NADP(+) = 2-dehydropantoate + NADPH + H(+) [RHEA:16233]

Sub-pathway: beta-alanine from L-aspartate
Step 1 of 1: aspartate 1-decarboxylase (EC 4.1.1.11). Genes: panD (SAMN06893097_105213, A0A285EDF1), panD (GCU56_06880, A0A7K3VY77)
  L-aspartate + H(+) = beta-alanine + CO2 [RHEA:19497]

Sub-pathway: (R)-pantothenate from (R)-pantoate and beta-alanine
Step 1 of 1: pantoate--beta-alanine ligase (AMP-forming) (EC 6.3.2.1). Genes: panC (SAMN06893097_105212, A0A285ECK3), panC (GCU56_06875, A0A7K3W098)
  (R)-pantoate + beta-alanine + ATP = (R)-pantothenate + AMP + diphosphate + H(+) [RHEA:10912]
